Vesicle trafficking > ER export trafficking > protein cargo receptor activities > membrane protein cargo receptor (CNIH)
Tripterygium wilfordii, MapMan bin assignment (PLAZA 5.0)

Identifier: 22.1.2.2
Parent bin: Vesicle trafficking > ER export trafficking > protein cargo receptor activities

Genes assigned to this bin (3):
- TWI60G0234
- TWI59G0626
- TWI81G0009
